L-valine biosynthesis in Chlorella ohadii
Subsystem of Chlorella Ohadii GEM (fayazsoleymani/c_ohadii_GEM), a genome-scale metabolic model of Chlorella ohadii. It holds 5 reactions and 6 genes.

1. obtusifoliol 14alpha-demethylase;obtusifoliol-14alpha-demethylase (1.14.13.70-RXN), EC 1.14.14.154
   obtusifoliol + 3 oxygen + 3 Red-NADPH-Hemoprotein-Reductases => 4alpha-methyl-5alpha-ergosta-8,14,24(28)-trien-3beta-ol + H+ + 4 H2O + 3 Ox-NADPH-Hemoprotein-Reductases + formate  (endoplasmicReticulum)
   Genes: KAI7840258.1
   KEGG R05731

2. (R)-3-hydroxyoctanoyl-[acp] reductase;(R)-3-hydroxyoctanoyl-[acyl-carrier-protein]:NADP+ oxidoreductase;3-oxooctanoyl-[acyl-carrier protein] reductase_chloroplast (RXN-9524), EC 1.1.1.100
   H+ + NADPH + 3-Oxo-octanoyl-ACPs => NADP+ + 3-Hydroxy-octanoyl-ACPs  (chloroplast)
   Genes: KAI7836863.1 or KAI7842249.1
   KEGG R04536

3. dihydroorotase;dihydrooratase (DIHYDROOROT-RXN), EC 3.5.2.3
   H+ + N-carbamoyl-L-aspartate => (S)-dihydroorotate + H2O  (mitochondrion)
   Genes: KAI7841666.1
   KEGG R01993

4. (S)-1-pyrroline-5-carboxylate:NADP+ oxidoreductase (R00708)
   L-glutamate + H+ + NADPH => 2 H2O + NADP+ + (S)-1-pyrroline-5-carboxylate  (mitochondrion)
   Genes: KAI7844426.1

5. 1-18:1-2-16:0-monogalactosyldiacylglycerol desaturase (dRXN_RXN-8294_CHLOROPLAST)
   [GL0501] MGDG(18:1(9Z)/16:0), prokaryotic + 2 H+ + oxygen + 2 Reduced-ferredoxins => 1-18:2-2-16:0-monogalactosyldiacylglycerol + 2 H2O + 2 Oxidized-ferredoxins  (chloroplast)
   Genes: KAI7840751.1 Closed in the default model.

Genes: KAI7840258.1, KAI7836863.1, KAI7842249.1, KAI7841666.1, KAI7844426.1, KAI7840751.1